One subsystem of EMBL GEMs Mycobacterium terrae CIP 104321, a genome-scale metabolic model of Mycobacterium terrae CIP 104321: 3 reactions and 3 genes.
The model file names no subsystems; reactions are grouped by the subsystem or pathway that their identifiers have in BiGG, VMH, KEGG or MetaCyc, so a group may be only a fragment of its pathway.

1. Adenylate kinase (Inorganic triphosphate), EC 2.7.4.3
   AMP + Inorganic triphosphate ⇌ ADP + Diphosphate  (cytosol)
   Genes: WP_085261364.1

2. CTP synthase  NH3, EC 6.3.4.2
   ATP + Ammonium + UTP → ADP + CTP + 2 H+ + Phosphate  (cytosol)
   Genes: WP_085262694.1

3. 5-Methylcytosine aminohydrolase, EC 3.5.4.1
   H+ + H2O + 5-Methylcytosine ⇌ Ammonium + Thymine  (cytosol)
   Genes: WP_085259973.1

Genes: WP_085261364.1, WP_085262694.1, WP_085259973.1

Subsystem: Nucleotide Metabolism